Organism: Lachnobacterium bovis. Proteins placed by automatic annotation (unreviewed entries).

Sub-pathway: 1-deoxy-D-xylulose 5-phosphate from D-glyceraldehyde 3-phosphate and pyruvate
Step 1 of 1: 1-deoxy-D-xylulose-5-phosphate synthase (EC 2.2.1.7). Genes: dxs (SAMN02910429_00306, A0A1H9PU07)
  D-glyceraldehyde 3-phosphate + pyruvate + H(+) = 1-deoxy-D-xylulose 5-phosphate + CO2 [RHEA:12605]

Not placed at a step:
Other members. Genes: SAMN02910429_00703 (A0A1H9QZF8)

Pathway: 1-deoxy-D-xylulose 5-phosphate biosynthesis (metabolic intermediate biosynthesis) in Lachnobacterium bovis.
